Glyoxylate cycle in Schizophyllum amplum

Class: Carbohydrate metabolism. Proteins placed by automatic annotation (unreviewed entries).

Sub-pathway: (S)-malate from isocitrate
Step 2 of 2: malate synthase (EC 2.3.3.9). Genes: BD626DRAFT_563694 (A0A550CYZ1)
  glyoxylate + acetyl-CoA + H2O = (S)-malate + CoA + H(+) [RHEA:18181]
